L-proline degradation into L-glutamate in Campylobacter upsaliensis

Class: Amino-acid degradation. Proteins placed by automatic annotation (unreviewed entries).

Sub-pathway: L-glutamate from L-proline
Step 2 of 2: L-glutamate gamma-semialdehyde dehydrogenase (EC 1.2.1.88). Genes: CT510_01785 (A0A7U8B274)
  L-glutamate 5-semialdehyde + NAD(+) + H2O = L-glutamate + NADH + 2 H(+) [RHEA:30235]
